Organism: Glaesserella parasuis SH0165, genome GCF_000021885.1 (Gammaproteobacteria); 33 of 33 orthologous groups of one pathway present.

- RplA, Ribosomal protein L1 (COG0081): HAPS_RS08290 (WP_010786534.1, 229 aa)
- RplB, Ribosomal protein L2 (COG0090): HAPS_RS07795 (WP_015939852.1, 273 aa)
- RplC, Ribosomal protein L3 (COG0087): HAPS_RS07780 (WP_010786462.1, 208 aa)
- RplD, Ribosomal protein L4 (COG0088): HAPS_RS07785 (WP_005711169.1, 200 aa)
- RplE, Ribosomal protein L5 (COG0094): HAPS_RS06995 (WP_005711994.1, 179 aa)
- RplF, Ribosomal protein L6P/L9E (COG0097): HAPS_RS06980 (WP_005711990.1, 177 aa)
- RplI, Ribosomal protein L9 (COG0359): HAPS_RS05185 (WP_015939606.1, 149 aa)
- RplJ, Ribosomal protein L10 (COG0244): HAPS_RS06845 (WP_005714465.1, 163 aa)
- RplK, Ribosomal protein L11 (COG0080): HAPS_RS08285 (WP_005714356.1, 142 aa)
- RplL, Ribosomal protein L7/L12 (COG0222): HAPS_RS06840 (WP_005714464.1, 122 aa)
- RplM, Ribosomal protein L13 (COG0102): HAPS_RS00815 (WP_012621589.1, 142 aa)
- RplN, Ribosomal protein L14 (COG0093): HAPS_RS07005 (WP_005711998.1, 123 aa)
- RplO, Ribosomal protein L15 (COG0200): HAPS_RS06960 (WP_010787026.1, 144 aa)
- RplP, Ribosomal protein L16/L10AE (COG0197): HAPS_RS07815 (WP_006249357.1, 136 aa)
- RplQ, Ribosomal protein L17 (COG0203): HAPS_RS06925 (WP_005711970.1, 128 aa)
- RplR, Ribosomal protein L18 (COG0256): HAPS_RS06975 (WP_005711987.1, 117 aa)
- RplS, Ribosomal protein L19 (COG0335): HAPS_RS09420 (WP_041603286.1, 116 aa), HAPS_RS09435 (WP_005715236.1, 116 aa)
- RplT, Ribosomal protein L20 (COG0292): HAPS_RS09395 (WP_005714486.1, 117 aa)
- RplU, Ribosomal protein L21 (COG0261): HAPS_RS10045 (WP_005711422.1, 103 aa)
- RplV, Ribosomal protein L22 (COG0091): HAPS_RS07805 (WP_005706427.1, 110 aa)
- RplW, Ribosomal protein L23 (COG0089): HAPS_RS07790 (WP_005599290.1, 101 aa)
- RplX, Ribosomal protein L24 (COG0198): HAPS_RS07000 (WP_005711996.1, 103 aa)
- RplY, Ribosomal protein L25 (general stress protein Ctc) (COG1825): HAPS_RS03180 (WP_010786718.1, 95 aa)
- RpmA, Ribosomal protein L27 (COG0211): HAPS_RS10040 (WP_005711421.1, 85 aa)
- RpmB, Ribosomal protein L28 (COG0227): HAPS_RS09945 (WP_005713177.1, 78 aa)
- RpmC, Ribosomal protein L29 (COG0255): HAPS_RS07820 (WP_005711179.1, 63 aa)
- RpmD, Ribosomal protein L30/L7E (COG1841): HAPS_RS06965 (WP_005711983.1, 59 aa)
- RpmE, Ribosomal protein L31 (COG0254): HAPS_RS04985 (WP_010787084.1, 70 aa), HAPS_RS08765 (WP_005713327.1, 88 aa)
- RpmF, Ribosomal protein L32 (COG0333): HAPS_RS06280 (WP_005711065.1, 53 aa)
- RpmG, Ribosomal protein L33 (COG0267): HAPS_RS09950 (WP_005624479.1, 56 aa)
- RpmH, Ribosomal protein L34 (COG0230): HAPS_RS09205 (WP_005599701.1, 44 aa)
- RpmI, Ribosomal protein L35 (COG0291): HAPS_RS09400 (WP_005596065.1, 65 aa)
- RpmJ, Ribosomal protein L36 (COG0257): HAPS_RS06950 (WP_005705974.1, 37 aa), HAPS_RS08760 (WP_005713329.1, 41 aa)

Pathway or system: Ribosome 50S subunit.
